Multi-process regulation > ppGpp (hyperphosphorylated guanylate) signalling
Arabidopsis thaliana, MapMan bin assignment (PLAZA 5.0)

Identifier: 27.13
Parent bin: Multi-process regulation
Child terms with annotated genes: Multi-process regulation > ppGpp (hyperphosphorylated guanylate) signalling > ppGpp synthetase (CRSH) (1); Multi-process regulation > ppGpp (hyperphosphorylated guanylate) signalling > bifunctional ppGpp synthetase and hydrolase (RSH) (2); Multi-process regulation > ppGpp (hyperphosphorylated guanylate) signalling > ppGpp hydrolase (RSH1) (1)

Multi-process regulation > ppGpp (hyperphosphorylated guanylate) signalling > ppGpp synthetase (CRSH) (1):
CRSH

Multi-process regulation > ppGpp (hyperphosphorylated guanylate) signalling > bifunctional ppGpp synthetase and hydrolase (RSH) (2):
RSH2, RSH3

Multi-process regulation > ppGpp (hyperphosphorylated guanylate) signalling > ppGpp hydrolase (RSH1) (1):
RSH1
